Organism: Physcomitrium patens
Source: MapMan bin assignment (MapMan 3, cosmoss V1.6)

Genes assigned to this bin (45):
Pp1s107_75V6.1 Pp1s10_201V6.1 Pp1s115_183V6.1 Pp1s130_290V6.1 Pp1s133_22V6.1 Pp1s136_149V6.1 Pp1s136_168V6.1 Pp1s136_168V6.2 Pp1s137_291V6.1 Pp1s156_90V6.1 Pp1s156_90V6.2 Pp1s158_12V6.1 Pp1s175_49V6.1 Pp1s177_30V6.1 Pp1s200_70V6.1 Pp1s206_124V6.1 Pp1s210_54V6.1 Pp1s24_151V6.1 Pp1s24_173V6.1 Pp1s268_6V6.1 Pp1s268_6V6.2 Pp1s268_6V6.3 Pp1s28_161V6.1 Pp1s296_62V6.1 Pp1s302_18V6.1
Pp1s31_60V6.1 Pp1s321_30V6.1 Pp1s321_33V6.1 Pp1s38_368V6.1 Pp1s39_324V6.1 Pp1s39_64V6.1 Pp1s3_448V6.1 Pp1s404_34V6.1 Pp1s40_228V6.1 Pp1s44_102V6.1 Pp1s60_200V6.1 Pp1s62_171V6.1 Pp1s6_11V6.1 Pp1s6_159V6.1 Pp1s83_118V6.1 Pp1s83_118V6.2 Pp1s84_127V6.1 Pp1s84_127V6.2 Pp1s87_152V6.1 Pp1s8_312V6.1

Further genes annotated to more specific terms (41):
Pp1s400_21V6.2, Pp1s118_76V6.1, Pp1s280_28V6.1, Pp1s85_75V6.2, Pp1s269_15V6.1, Pp1s425_12V6.1, Pp1s68_127V6.1, Pp1s85_75V6.1, Pp1s165_131V6.1, Pp1s347_12V6.1, Pp1s2_204V6.1, Pp1s96_87V6.1, Pp1s35_224V6.2, Pp1s237_47V6.1, Pp1s2_120V6.1, Pp1s200_79V6.1, Pp1s143_106V6.1, Pp1s175_26V6.1, Pp1s397_21V6.1, Pp1s269_14V6.1, Pp1s1_66V6.1, Pp1s211_155V6.1, Pp1s36_158V6.1, Pp1s98_52V6.1, Pp1s21_158V6.1,
Pp1s269_14V6.3, Pp1s334_32V6.1, Pp1s400_21V6.1, Pp1s21_158V6.2, Pp1s14_11V6.1, Pp1s100_117V6.1, Pp1s389_5V6.1, Pp1s269_14V6.2, Pp1s45_97V6.1, Pp1s45_100V6.1, Pp1s50_182V6.1, Pp1s100_117V6.2, Pp1s51_320V6.1, Pp1s35_224V6.1, Pp1s36_158V6.2, Pp1s270_27V6.1

MapMan bin: transport > p- and v-ATPases
Identifier: 34.1
Parent bin: transport
Child terms with annotated genes: transport > p- and v-ATPases > H+-transporting two-sector ATPase (44); transport > p- and v-ATPases > H+-exporting ATPase (9)
